L-lysine degradation via saccharopine pathway in Marinobacterium lutimaris

Class: Amino-acid degradation. Proteins placed by automatic annotation (unreviewed entries).

Sub-pathway: glutaryl-CoA from L-lysine
Step 6 of 6: dihydrolipoyllysine-residue succinyltransferase (EC 2.3.1.61). Genes: SAMN05444390_101377 (A0A1H5UGI1)
  N(6)-[(R)-dihydrolipoyl]-L-lysyl-[protein] + succinyl-CoA = N(6)-[(R)-S(8)-succinyldihydrolipoyl]-L-lysyl-[protein] + CoA [RHEA:15213]
